UMP biosynthesis via de novo pathway in Leptospira terpstrae serovar Hualin str. LT 11-33 = ATCC 700639

Class: Pyrimidine metabolism. Proteins placed by automatic annotation (unreviewed entries).

Sub-pathway: (S)-dihydroorotate from bicarbonate
Step 1 of 3: carbamoyl-phosphate synthase (glutamine-hydrolyzing) (EC 6.3.5.5); glutaminase (EC 3.5.1.2). Genes: carA (LEP1GSC203_2488, N1VY10)
  hydrogencarbonate + L-glutamine + 2 ATP + H2O = carbamoyl phosphate + L-glutamate + 2 ADP + phosphate + 2 H(+) [RHEA:18633]
  L-glutamine + H2O = L-glutamate + NH4(+) [RHEA:15889]
Step 1 of 3: carbamoyl-phosphate synthase (glutamine-hydrolyzing) (EC 6.3.5.5); carbamoyl-phosphate synthase (ammonia) (EC 6.3.4.16). Genes: carB (LEP1GSC203_2025, N1VW23)
  hydrogencarbonate + L-glutamine + 2 ATP + H2O = carbamoyl phosphate + L-glutamate + 2 ADP + phosphate + 2 H(+) [RHEA:18633]
  hydrogencarbonate + NH4(+) + 2 ATP = carbamoyl phosphate + 2 ADP + phosphate + 2 H(+) [RHEA:18029]
Step 2 of 3: aspartate carbamoyltransferase (EC 2.1.3.2). Genes: pyrB (LEP1GSC203_2279, N1VUY5)
  carbamoyl phosphate + L-aspartate = N-carbamoyl-L-aspartate + phosphate + H(+) [RHEA:20013]

Sub-pathway: orotate from (S)-dihydroorotate (quinone route)
Step 1 of 1: dihydroorotate dehydrogenase (quinone) (EC 1.3.5.2). Genes: pyrD (LEP1GSC203_3198, N1W4I2)
  (S)-dihydroorotate + a quinone = orotate + a quinol [RHEA:30187]

Sub-pathway: UMP from orotate
Step 1 of 2: orotate phosphoribosyltransferase (EC 2.4.2.10). Genes: pyrE (LEP1GSC203_0886, N1VSK8)
  orotidine 5'-phosphate + diphosphate = orotate + 5-phospho-alpha-D-ribose 1-diphosphate [RHEA:10380]
Step 2 of 2: orotidine-5'-phosphate decarboxylase (EC 4.1.1.23). Genes: pyrF (LEP1GSC203_0300, N1VMR8)
  orotidine 5'-phosphate + H(+) = UMP + CO2 [RHEA:11596]
